Protein biosynthesis > aminoacyl-tRNA synthetase activities > valine-tRNA ligase
Prasinoderma coloniale, MapMan bin assignment (PLAZA 5.0)

Identifier: 17.2.22
Parent bin: Protein biosynthesis > aminoacyl-tRNA synthetase activities

Genes assigned to this bin (2):
- PRCOL_00006335
- PRCOL_00006948
